A KEGG organism pathway
Organism: Macrococcus armenti (Prokaryotes > Bacteria > Bacilli > Macrococcus)
Projected from a reference pathway through KEGG orthologs, so not all of it need apply to this organism.

Reactions
Catechol => 2-Hydroxymuconate semialdehyde. Catechol + Oxygen <=> 2-Hydroxymuconate semialdehyde (R00816, EC 1.13.11.2). Catalysed by catechol 2,3-dioxygenase: LAU42_10220.
2-Hydroxymuconate <=> gamma-Oxalocrotonate (R03966, EC 5.3.2.6). Catalysed by 4-oxalocrotonate tautomerase: LAU42_05495.
3-Sulfocatechol => 2-Hydroxymuconate. 3-Sulfocatechol + Oxygen + H2O <=> 2-Hydroxymuconate + Sulfite (R07795, EC 1.13.11.2). Catalysed by catechol 2,3-dioxygenase: LAU42_10220.

Name of this pathway: Benzoate degradation - Macrococcus armenti
KEGG pathway mary00362
Class: Metabolism > Xenobiotics biodegradation and metabolism
